Organism: Conchiformibius steedae DSM 2580, genome GCF_014054725.1 (Betaproteobacteria); 6 of 7 orthologous groups of one pathway present.

- PncA, Ureidoacrylate amidohydrolase (COG1335; EC 3.5.1.110): H3L98_RS02595 (WP_027022302.1, 218 aa), H3L98_RS08345 (WP_027021616.1, 178 aa), H3L98_RS10690 (WP_027022661.1, 227 aa)
  (1) (Z)-3-ureidoacrylate + H2O + H(+) = (Z)-3-aminoacrylate + NH4(+) + CO2. (2) (Z)-2-methylureidoacrylate + H2O + H(+) = (Z)-2-methylaminoacrylate + NH4(+) + CO2
- RidA, Enamine deaminase RidA (COG0251; EC 3.5.99.10): H3L98_RS04330 (WP_027022503.1, 117 aa), H3L98_RS07815 (WP_027021518.1, 129 aa)
  (1) 2-iminobutanoate + H2O = 2-oxobutanoate + NH4(+). (2) 2-iminopropanoate + H2O = pyruvate + NH4(+)
- NfnB, Malonic semialdehyde reductase (COG0778; EC 1.1.1.298): H3L98_RS02170 (WP_027022151.1, 221 aa), H3L98_RS02785 (WP_051532128.1, 90 aa), H3L98_RS06015 (WP_027021201.1, 246 aa), H3L98_RS09100 (WP_027021747.1, 181 aa)
  3-hydroxypropanoate + NADP(+) = 3-oxopropanoate + NADPH + H(+)
- YdfG, 3-hydroxy acid dehydrogenase (COG4221; 1.1.1.298;EC 1.1.1.381): H3L98_RS03355 (WP_027022762.1, 286 aa)
  3-hydroxypropanoate + NADP(+) = 3-oxopropanoate + NADPH + H(+); L-allo-threonine + NADP(+) = aminoacetone + CO2 + NADPH
- RutF, NADH-flavin reductase (COG1853; EC 1.5.1.42): H3L98_RS10765 (WP_027022673.1, 166 aa)
  FMNH2 + NAD(+) = FMN + NADH + 2 H(+)
- UraA, Xanthine/uracil permease (COG2233): H3L98_RS04645 (WP_027020970.1, 403 aa)
Not found in this genome: SsuD (COG2141)

Pathway or system: Pyrimidine degradation.
